# Protein biosynthesis > ribosome biogenesis > large ribosomal subunit (LSU) > LSU proteome > component uL29

Organism: Cucumis sativus
Source: MapMan bin assignment (MapMan store resource 536)

Genes assigned to this bin (2):
- csav3_5g026180
- csav3_5g006630

Identifier: 17.1.2.1.31
Parent bin: Protein biosynthesis > ribosome biogenesis > large ribosomal subunit (LSU) > LSU proteome
